One subsystem of EMBL GEMs Paenarthrobacter aurescens TC1, a genome-scale metabolic model of Paenarthrobacter aurescens TC1: 3 reactions and 6 genes.
The model file names no subsystems; reactions are grouped by the subsystem or pathway that their identifiers have in BiGG, VMH, KEGG or MetaCyc, so a group may be only a fragment of its pathway.

- Crotonoyl-CoA + H+ + Nicotinamide adenine dinucleotide - reduced → Butanoyl-CoA + Nicotinamide adenine dinucleotide in the cytosol. Acyl-CoA dehydrogenase (butanoyl-CoA) (EC 1.3.99.2), encoded by WP_011774242.1 or WP_011774831.1 or WP_011776377.1.
- H+ + Trans-Hex-2-enoyl-CoA + Nicotinamide adenine dinucleotide - reduced → Hexanoyl-CoA (n-C6:0CoA) + Nicotinamide adenine dinucleotide in the cytosol. Acyl-CoA dehydrogenase (hexanoyl-CoA) (EC 1.3.1.44), encoded by WP_011774831.1 or WP_011776377.1.
- ATP + Coenzyme A + Tetradecanoate (n-C14:0) → AMP + Diphosphate + Tetradecanoyl-CoA (n-C14:0CoA) in the cytosol. Fatty acid  CoA ligase  tetradecanoate, encoded by WP_011775681.1 or WP_043806064.1 or WP_043806091.1.

Subsystem: Fatty Acid Degradation